MapMan bin: Vesicle trafficking > post-Golgi trafficking > vesicle tethering > TRAPP-III-complex-specific components
Species: Brassica napus
Database: MapMan bin assignment (PLAZA 5.0)
Identifier: 22.3.4.7
Parent bin: Vesicle trafficking > post-Golgi trafficking > vesicle tethering
Child terms with annotated genes: Vesicle trafficking > post-Golgi trafficking > vesicle tethering > TRAPP-III-complex-specific components > component TRAPPC8/TRS85 (4); Vesicle trafficking > post-Golgi trafficking > vesicle tethering > TRAPP-III-complex-specific components > component TRAPPC11 (1); Vesicle trafficking > post-Golgi trafficking > vesicle tethering > TRAPP-III-complex-specific components > component TRAPPC12 (4)

Vesicle trafficking > post-Golgi trafficking > vesicle tethering > TRAPP-III-complex-specific components > component TRAPPC8/TRS85 (4):
C03p08890 A03p07650 A10p22780 C09p60760

Vesicle trafficking > post-Golgi trafficking > vesicle tethering > TRAPP-III-complex-specific components > component TRAPPC11 (1):
A08p00020

Vesicle trafficking > post-Golgi trafficking > vesicle tethering > TRAPP-III-complex-specific components > component TRAPPC12 (4):
C03p78340, C01p00850, A01p00740, A08p23330
